7,8-dihydroneopterin triphosphate biosynthesis in Plectonema cf. radiosum LEGE 06105

Class: Cofactor biosynthesis. Proteins placed by automatic annotation (unreviewed entries).

Sub-pathway: 7,8-dihydroneopterin triphosphate from GTP
Step 1 of 1: GTP cyclohydrolase I (EC 3.5.4.16). Genes: folE (IQ247_09655, A0A8J7FB68), folE (IQ247_17015, A0A8J7JTW9)
  GTP + H2O = 7,8-dihydroneopterin 3'-triphosphate + formate + H(+) [RHEA:17473]
